Protein pupylation in Nocardia arthritidis

Class: Protein modification. Proteins placed by automatic annotation (unreviewed entries).

Other members. Genes: pafA (F5544_26410, A0A6G9YJC3)
